Organism: Escovopsis weberi. Proteins placed by automatic annotation (unreviewed entries).

Sub-pathway: phosphatidylglycerol from CDP-diacylglycerol
Step 1 of 2: CDP-diacylglycerol--glycerol-3-phosphate 1-phosphatidyltransferase (EC 2.7.8.5). Genes: ESCO_005866 (A0A0M9VS01)
  a CDP-1,2-diacyl-sn-glycerol + sn-glycerol 3-phosphate = a 1,2-diacyl-sn-glycero-3-phospho-(1'-sn-glycero-3'-phosphate) + CMP + H(+) [RHEA:12593]

Pathway: phosphatidylglycerol biosynthesis (phospholipid metabolism) in Escovopsis weberi.
